Coenzyme A biosynthesis in Neisseria canis

Class: Cofactor biosynthesis. Proteins placed by automatic annotation (unreviewed entries).

Sub-pathway: CoA from (R)-pantothenate
Step 1 of 5: pantothenate kinase (EC 2.7.1.33); biotin--[biotin carboxyl-carrier protein] ligase (EC 6.3.4.15). Genes: birA (NCTC10296_02408, A0A448DBG3)
  (R)-pantothenate + ATP = (R)-4'-phosphopantothenate + ADP + H(+) [RHEA:16373]
  biotin + L-lysyl-[protein] + ATP = N(6)-biotinyl-L-lysyl-[protein] + AMP + diphosphate + H(+) [RHEA:11756]
Step 3 of 5: phosphopantothenoylcysteine decarboxylase (EC 4.1.1.36); phosphopantothenate--cysteine ligase (CTP) (EC 6.3.2.5). Genes: coaBC (NCTC10296_01147, A0A448D7V9)
  N-[(R)-4-phosphopantothenoyl]-L-cysteine + H(+) = (R)-4'-phosphopantetheine + CO2 [RHEA:16793]
  (R)-4'-phosphopantothenate + L-cysteine + CTP = N-[(R)-4-phosphopantothenoyl]-L-cysteine + CMP + diphosphate + H(+) [RHEA:19397]
Step 4 of 5: pantetheine-phosphate adenylyltransferase (EC 2.7.7.3). Genes: coaD (NCTC10296_02359, A0A1X3CYT1)
  (R)-4'-phosphopantetheine + ATP + H(+) = 3'-dephospho-CoA + diphosphate [RHEA:19801]
Step 5 of 5: dephospho-CoA kinase (EC 2.7.1.24). Genes: coaE (NCTC10296_00980, A0A448D7P2)
  3'-dephospho-CoA + ATP = ADP + CoA + H(+) [RHEA:18245]
